# Peroxisome - Nomascus leucogenys (northern white-cheeked gibbon)
KEGG pathway nle04146
Organism: Nomascus leucogenys (northern white-cheeked gibbon) (Eukaryotes > Animals > Mammals > Primates)
Derived from the reference map by orthology, which does not show that the pathway is active here.
Class: Cellular Processes > Transport and catabolism

Peroxisomes are essential organelles that play a key role in redox signalling and lipid homeostasis. They contribute to many crucial metabolic processes such as fatty acid oxidation, biosynthesis of ether lipids and free radical detoxification. The biogenesis of peroxisomes starts with the early peroxins PEX3, PEX16 and PEX19 and proceeds via several steps. The import of membrane proteins into peroxisomes needs PEX19 for recognition, targeting and insertion via docking at PEX3. Matrix proteins in the cytosol are recognized by peroxisomal targeting signals (PTS) and transported to the docking complex at the peroxisomal membrane. Peroxisomes' deficiencies lead to severe and often fatal inherited peroxisomal disorders (PD). PDs are usually classified in two groups. The first group is disorders of peroxisome biogenesis which include Zellweger syndrome, and the second group is single peroxisomal enzyme deficiencies.

Interactions and regulation (reference wiring, genes placed by orthology):
  PEX1 is linked to PEX6 (relation type not given).
  PEX6 is linked to PEX26 (relation type not given).
  PEX7 is linked to PEX5L/PEX5 (relation type not given).
  PEX5L/PEX5 is linked to PEX14 (relation type not given).
  PEX13 is linked to PEX14 (relation type not given).

Genes:
  IDH1 (100591675): isocitrate dehydrogenase [NADP] cytoplasmic [K00031; EC 1.1.1.42]
  IDH2 (100593459): isocitrate dehydrogenase [NADP], mitochondrial [K00031; EC 1.1.1.42]
  XDH (100594931): xanthine dehydrogenase/oxidase [K00106; EC 1.17.1.4, 1.17.3.2]
  ACOX3 (100590927): peroxisomal acyl-coenzyme A oxidase 3 isoform X1 [K00232; EC 1.3.3.6]
  ACOX1 (100595934): peroxisomal acyl-coenzyme A oxidase 1 isoform X1 [K00232; EC 1.3.3.6]
  DDO (100579532): D-aspartate oxidase isoform X1 [K00272; EC 1.4.3.1]
  DAO (100584283): D-amino-acid oxidase [K00273; EC 1.4.3.3]
  PIPOX (100580346): peroxisomal sarcosine oxidase isoform X1 [K00306; EC 1.5.3.1, 1.5.3.7]
  PAOX (100591252): peroxisomal N(1)-acetyl-spermine/spermidine oxidase isoform X1 [K00308; EC 1.5.3.13]
  CRAT (100600480): carnitine O-acetyltransferase isoform X2 [K00624; EC 2.3.1.7]
  GNPAT (100579846): dihydroxyacetone phosphate acyltransferase isoform X1 [K00649; EC 2.3.1.42]
  BAAT (100598200): bile acid-CoA:amino acid N-acyltransferase [K00659; EC 2.3.1.65, 3.1.2.27, 3.1.2.2]
  AGPS (100591232): alkyldihydroxyacetonephosphate synthase, peroxisomal isoform X1 [K00803; EC 2.5.1.26]
  AGXT (100583132): serine--pyruvate aminotransferase [K00830; EC 2.6.1.44, 2.6.1.45, 2.6.1.51]
  MVK (100593652): mevalonate kinase isoform X1 [K00869; EC 2.7.1.36]
  MLYCD (100590554): malonyl-CoA decarboxylase, mitochondrial [K01578; EC 4.1.1.9]
  HMGCL (100585969): hydroxymethylglutaryl-CoA lyase, mitochondrial isoform X1 [K01640; EC 4.1.3.4]
  HMGCLL1 (100602995): 3-hydroxymethyl-3-methylglutaryl-CoA lyase, cytoplasmic [K01640; EC 4.1.3.4]
  AMACR (100584768): alpha-methylacyl-CoA racemase isoform X1 [K01796; EC 5.1.99.4]
  ACSL1 (100585405): long-chain-fatty-acid--CoA ligase 1 isoform X1 [K01897; EC 6.2.1.3]
  ACSL5 (100587448): long-chain-fatty-acid--CoA ligase 5 [K01897; EC 6.2.1.3]
  ACSL4 (100590161): long-chain-fatty-acid--CoA ligase 4 isoform X1 [K01897; EC 6.2.1.3]
  ACSL6 (100592851): long-chain-fatty-acid--CoA ligase 6 isoform X1 [K01897; EC 6.2.1.3]
  ACSL3 (100593479): long-chain-fatty-acid--CoA ligase 3 [K01897; EC 6.2.1.3]
  NUDT12 (100605739): peroxisomal NADH pyrophosphatase NUDT12 [K03426; EC 3.6.1.22]
  CAT (100584637): catalase [K03781; EC 1.11.1.6]
  SOD2 (100585174): superoxide dismutase [Mn], mitochondrial [K04564; EC 1.15.1.1]
  SOD1 (100606656): superoxide dismutase [Cu-Zn] [K04565; EC 1.15.1.1]
  ABCD1 (100586126): ATP-binding cassette sub-family D member 1 [K05675; EC 7.6.2.4]
  ABCD2 (100583742): ATP-binding cassette sub-family D member 2 isoform X1 [K05676; EC 7.6.2.4]
  ABCD3 (100597286): ATP-binding cassette sub-family D member 3 isoform X1 [K05677; EC 7.6.2.4]
  ABCD4 (100607440): ATP-binding cassette sub-family D member 4 isoform X1 [K05678; EC 7.6.2.8]
  CROT (100601416): peroxisomal carnitine O-octanoyltransferase [K05940; EC 2.3.1.137]
  PEX2 (100604461): peroxin-2 [K06664; EC 2.3.2.27, 2.3.2.36]
  ACAA1 (100597596): 3-ketoacyl-CoA thiolase, peroxisomal isoform X1 [K07513; EC 2.3.1.16]
  EHHADH (100586768): peroxisomal bifunctional enzyme isoform X1 [K07514; EC 4.2.1.17, 1.1.1.35, 5.3.3.8]
  PECR (100594506): peroxisomal trans-2-enoyl-CoA reductase [K07753; EC 1.3.1.38]
  EPHX2 (100585861): bifunctional epoxide hydrolase 2 isoform X1 [K08726; EC 3.3.2.10, 3.1.3.76]
  SLC27A2 (100583395): very long-chain acyl-CoA synthetase isoform X1 [K08746; EC 6.2.1.-, 6.2.1.3]
  SCP2 (100597097): non-specific lipid-transfer protein isoform X1 [K08764; EC 2.3.1.176]
  ACOX2 (100579193): peroxisomal acyl-coenzyme A oxidase 2 [K10214; EC 1.17.99.3]
  100601577: dehydrogenase/reductase SDR family member 4 [K11147; EC 1.1.-.-]
  DHRS4 (100604631): dehydrogenase/reductase SDR family member 4 [K11147; EC 1.1.-.-]
  PRDX5 (100599287): peroxiredoxin-5, mitochondrial isoform X1 [K11187; EC 1.11.1.24]
  HAO2 (100605230): hydroxyacid oxidase 2 isoform X2 [K11517; EC 1.1.3.15]
  HAO1 (100607497): hydroxyacid oxidase 1 isoform X2 [K11517; EC 1.1.3.15]
  ACOT8 (100583641): acyl-coenzyme A thioesterase 8 isoform X2 [K11992; EC 3.1.2.27]
  HACL1 (100589385): 2-hydroxyacyl-CoA lyase 1 isoform X2 [K12261; EC 4.1.2.63]
  HSD17B4 (100590035): peroxisomal multifunctional enzyme type 2 isoform X1 [K12405; EC 1.1.1.-, 4.2.1.107, 4.2.1.119]
  100591453: delta(3,5)-Delta(2,4)-dienoyl-CoA isomerase, mitochondrial [K12663; EC 5.3.3.21]
  DECR2 (100585845): peroxisomal 2,4-dienoyl-CoA reductase isoform X1 [K13237; EC 1.3.1.124]
  ECI2 (100604809): enoyl-CoA delta isomerase 2, mitochondrial isoform X1 [K13239; EC 5.3.3.8]
  NOS2 (100589003): nitric oxide synthase, inducible [K13241; EC 1.14.13.39]
  PMVK (100579889): phosphomevalonate kinase isoform X1 [K13273; EC 2.7.4.2]
  PRDX1 (100607562): peroxiredoxin-1 [K13279; EC 1.11.1.24]
  GSTK1 (100600062): glutathione S-transferase kappa 1 isoform X1 [K13299; EC 2.5.1.18]
  PEX16 (100579414): peroxin-16 [K13335]
  PEX3 (100582200): peroxin-3 [K13336]
  PEX19 (100590246): peroxin-19 [K13337]
  PEX1 (100596207): peroxin-1 [K13338; EC 3.6.4.-]
  PEX6 (100605112): peroxin-6 [K13339; EC 3.6.4.-]
  PEX26 (100581893): peroxin-26 [K13340]
  PEX7 (100596362): peroxin-7 [K13341]
  PEX5L (100593046): peroxin-5 [K13342]
  PEX5 (100603921): peroxin-5 [K13342]
  PEX14 (100600985): peroxin-14 [K13343]
  PEX13 (100603177): peroxin-13 [K13344]
  PEX12 (100596403): peroxin-12 [K13345]
  PEX10 (100586357): peroxin-10 [K13346; EC 2.3.2.27]
  PXMP2 (100590470): peroxisomal membrane protein 2 [K13347]
  100591258: protein Mpv17 [K13348]
  MPV17 (100606463): protein Mpv17 [K13348]
  MPV17L2 (115836964): protein Mpv17 [K13348]
  100581502: Mpv17-like protein [K13349]
  MPV17L (115831182): Mpv17-like protein [K13349]
  PXMP4 (100601435): peroxisomal membrane protein 4 [K13350]
  PEX11A (100590872): peroxisomal membrane protein 11A isoform X1 [K13351]
  PEX11B (100592330): peroxisomal membrane protein 11B isoform X1 [K13352]
  PEX11G (100600801): peroxisomal membrane protein 11C isoform X2 [K13353]
  SLC25A17 (100593446): peroxisomal membrane protein PMP34 isoform X1 [K13354]
  NUDT19 (100583213): nucleoside diphosphate-linked moiety X motif 19 [K13355; EC 3.6.1.77]
  FAR1 (100603920): fatty acyl-CoA reductase 1 [K13356; EC 1.2.1.84]
  FAR2 (100607476): fatty acyl-CoA reductase 2 [K13356; EC 1.2.1.84]
  NUDT7 (100581122): peroxisomal coenzyme A diphosphatase NUDT7 isoform X2 [K17879; EC 3.6.1.77]
